One subsystem of EMBL GEMs Bradyrhizobium oligotrophicum S58, a genome-scale metabolic model of Bradyrhizobium oligotrophicum S58: 5 reactions and 3 genes.
The model file names no subsystems; reactions are grouped by the subsystem or pathway that their identifiers have in BiGG, VMH, KEGG or MetaCyc, so a group may be only a fragment of its pathway.

1. Cyanate transport via proton symport
   Cyanate [extracellular space] + H+ [extracellular space] → Cyanate [cytosol] + H+ [cytosol]

2. D-glucarate transport via proton symport, reversible
   D-Glucarate [extracellular space] + H+ [extracellular space] ⇌ D-Glucarate [cytosol] + H+ [cytosol]
   Genes: S58_RS29230 [WP_015669029_1]

3. 3-hydroxycinnamic acid transport via proton symport, reversible
   3-hydroxycinnamic acid [extracellular space] + H+ [extracellular space] ⇌ 3-hydroxycinnamic acid [cytosol] + H+ [cytosol]
   Genes: S58_RS02670 [WP_015663690_1]

4. 3-(3-hydroxyphenyl)propionate transport via proton symport, reversible
   3-(3-hydroxy-phenyl)propionate [extracellular space] + H+ [extracellular space] ⇌ 3-(3-hydroxy-phenyl)propionate [cytosol] + H+ [cytosol]
   Genes: S58_RS02670 [WP_015663690_1]

5. 3-phenylpropionate transport via proton symport, reversible
   H+ [extracellular space] + Phenylpropanoate [extracellular space] ⇌ H+ [cytosol] + Phenylpropanoate [cytosol]
   Genes: S58_RS12715 [WP_042339341_1]

Genes: S58_RS29230, S58_RS02670, S58_RS12715

Subsystem: Putative Transporters